# Cell wall organisation > hemicellulose > xyloglucan

Organism: Panicum hallii
Source: MapMan bin assignment (PLAZA 5.0)

Cell wall organisation > hemicellulose > xyloglucan > biosynthesis (33):
- Pahal.9G070800
- Pahal.4G249400
- Pahal.1G409000
- Pahal.1G108100
- Pahal.3G027301
- Pahal.7G169800
- Pahal.4G283100
- Pahal.7G261400
- Pahal.9G497500
- Pahal.4G249300
- Pahal.1G409100
- Pahal.5G145500
- Pahal.3G027400
- Pahal.9G607300
- Pahal.2G018600
- Pahal.2G013000
- Pahal.1G108000
- Pahal.1G252900
- Pahal.9G492201
- Pahal.9G492300
- Pahal.7G169700
- Pahal.9G492400
- Pahal.4G283200
- Pahal.6G091000
- Pahal.2G289900
- Pahal.4G249600
- Pahal.1G408900
- Pahal.1G408700
- Pahal.4G249500
- Pahal.3G218900
- Pahal.7G261600
- Pahal.2G013100
- Pahal.1G409200

Cell wall organisation > hemicellulose > xyloglucan > modification and degradation (13):
Pahal.2G248800, Pahal.2G248900, Pahal.2G372300, Pahal.2G430000, Pahal.4G269800, Pahal.5G072100, Pahal.5G460300, Pahal.6G096600, Pahal.9G254000, Pahal.9G339900, Pahal.9G397200, Pahal.9G401700, Pahal.9G637600

Identifier: 21.2.1
Parent bin: Cell wall organisation > hemicellulose
Child terms with annotated genes: Cell wall organisation > hemicellulose > xyloglucan > biosynthesis (33); Cell wall organisation > hemicellulose > xyloglucan > modification and degradation (13)
